Selenocysteinyl-tRNA(Sec) biosynthesis in Propionibacterium ruminifibrarum

Class: Aminoacyl-tRNA biosynthesis. Proteins placed by automatic annotation (unreviewed entries).

Sub-pathway: L-seryl-tRNA(Sec) from L-serine and tRNA(Sec)
Step 1 of 1: serine--tRNA ligase (EC 6.1.1.11). Genes: serS (PROPJV5_0765, A0A375I343)
  tRNA(Sec) + L-serine + ATP = L-seryl-tRNA(Sec) + AMP + diphosphate + H(+) [RHEA:42580]
  tRNA(Ser) + L-serine + ATP = L-seryl-tRNA(Ser) + AMP + diphosphate + H(+) [RHEA:12292]
